UDP-alpha-D-glucuronate biosynthesis in Diospyros kaki

Class: Nucleotide-sugar biosynthesis. Proteins placed by automatic annotation (unreviewed entries).

Sub-pathway: UDP-alpha-D-glucuronate from UDP-alpha-D-glucose
Step 1 of 1: UDP-glucose 6-dehydrogenase (EC 1.1.1.22). Genes: UGD1 (A0A221C7W2), UGD2 (A0A221C7W3)
  UDP-alpha-D-glucose + 2 NAD(+) + H2O = UDP-alpha-D-glucuronate + 2 NADH + 3 H(+) [RHEA:23596]
